# External stimuli response > symbiont > symbiosis signalling pathway > infection-specific kinase (RINRK)

Organism: Vaccinium macrocarpon
Source: MapMan bin assignment (PLAZA 5.0)

Genes assigned to this bin (1):
- vmacro16597

Identifier: 26.10.1.11
Parent bin: External stimuli response > symbiont > symbiosis signalling pathway
